A KEGG organism pathway
Organism: Staphylococcus caprae (Prokaryotes > Bacteria > Bacilli > Staphylococcus)
Genes are placed on KEGG's reference pathway by orthology. The organism may not use every step.

[Interactions and regulation (reference wiring, genes placed by orthology)]
  DWB96_04475 [agrD] is linked to DWB96_04470 [agrC] via AIP-1/AIP-2/AIP-3.
  DWB96_04470 [agrC] activates DWB96_04465 [agrA] by phosphorylation.
  DWB96_04465 [agrA] induces expression of DWB96_04465 [agrA], DWB96_04470 [agrC], DWB96_04475 [agrD], DWB96_04480 [agrB], DWB96_04485 [hld] and DWB96_08530 [psmB] group (DWB96_08530 [psmB], DWB96_08535 [psmB], DWB96_08540 [psmB], DWB96_08545 [psmB], DWB96_08550 [psmB], DWB96_13050 [psmB]).
  DWB96_04000 [luxS] is linked to R-THMF (relation type not given).
  DWB96_04480 [agrB] is linked to DWB96_04470 [agrC] via GBAP.
  DWB96_04465 [agrA] induces expression of DWB96_01145 [sspA].

[Genes]
  DWB96_04000: S-ribosylhomocysteine lyase [K07173; EC 4.4.1.21]
  hfq (DWB96_07865): RNA chaperone Hfq [K03666]
  DWB96_07545: anthranilate synthase component I [K01657; EC 4.1.3.27]
  DWB96_07540: aminodeoxychorismate/anthranilate synthase component II [K01658; EC 4.1.3.27]
  DWB96_00360: DNA-binding response regulator [K07667]
  DWB96_00580: LPXTG cell wall anchor domain-containing protein [K20276]
  DWB96_11660: long-chain fatty acid--CoA ligase [K01897; EC 6.2.1.3]
  ribD (DWB96_05550): bifunctional diaminohydroxyphosphoribosylaminopyrimidine deaminase/5-amino-6-(5-phosphoribosylamino)uracil reductase RibD [K11752; EC 3.5.4.26, 1.1.1.193]
  DWB96_11140: DMT family transporter [K09936]
  DWB96_04475: cyclic lactone autoinducer peptide [K07800]
  DWB96_04480: histidine kinase [K07813]
  DWB96_04470: GHKL domain-containing protein [K07706; EC 2.7.13.3]
  DWB96_04465: DNA-binding response regulator [K07707]
  DWB96_04485: delta-hemolysin [K11039]
  DWB96_08530: beta-class phenol-soluble modulin [K20337]
  DWB96_08535: beta-class phenol-soluble modulin [K20337]
  DWB96_08540: beta-class phenol-soluble modulin [K20337]
  DWB96_08545: beta-class phenol-soluble modulin [K20337]
  DWB96_08550: beta-class phenol-soluble modulin [K20337]
  DWB96_13050: beta-class phenol-soluble modulin [K20337]
  DWB96_05580: transcriptional regulator [K20338]
  DWB96_09685: ABC transporter substrate-binding protein [K02035]
  DWB96_00395: nickel ABC transporter substrate-binding protein [K02035]
  DWB96_02685: ABC transporter substrate-binding protein [K02035]
  DWB96_09670: ABC transporter permease [K02033]
  DWB96_00400: ABC transporter permease [K02033]
  DWB96_07475: ABC transporter permease [K02033]
  DWB96_07480: ABC transporter permease [K02034]
  DWB96_09665: ABC transporter permease [K02034]
  DWB96_00405: ABC transporter permease [K02034]
  DWB96_07485: ABC transporter ATP-binding protein [K02031]
  DWB96_09680: ABC transporter ATP-binding protein [K02031]
  DWB96_00410: ABC transporter ATP-binding protein [K02031]
  lacD (DWB96_03690): tagatose-bisphosphate aldolase [K01635; EC 4.1.2.40]
  yidC (DWB96_02540): membrane protein insertase YidC [K03217]
  yidC (DWB96_04220): membrane protein insertase YidC [K03217]
  DWB96_01145: serine protease [K01318; EC 3.4.21.19]
  DWB96_09505: competence protein ComK [K02250]
  DWB96_06150: protein translocase subunit SecDF [K12257]
  DWB96_11890: preprotein translocase subunit SecE [K03073]
  DWB96_10315: preprotein translocase subunit SecG [K03075]
  DWB96_03595: preprotein translocase subunit SecY [K03076]
  yajC (DWB96_06145): preprotein translocase subunit YajC [K03210]
  secA (DWB96_10455): preprotein translocase subunit SecA [K03070; EC 7.4.2.8]
  DWB96_08210: signal recognition particle-docking protein FtsY [K03110]
  DWB96_08200: signal recognition particle protein [K03106; EC 3.6.5.4]
  sph (DWB96_00165): sphingomyelin phosphodiesterase [K01114; EC 3.1.4.3]

The pathway described above: Quorum sensing - Staphylococcus caprae
KEGG pathway scar02024
Class: Cellular Processes > Cellular community - prokaryotes
